L-rhamnose metabolism in Citrobacter rodentium ICC168

Class: Carbohydrate metabolism. Proteins placed by automatic annotation (unreviewed entries).

Member: L-rhamnose mutarotase (EC 5.1.3.32). Genes: rhaM (ROD_38511, D2TU89)
  alpha-L-rhamnose = beta-L-rhamnose [RHEA:25584]
